Solute transport > carrier-mediated transport > BART superfamily > BASS family > small solute transporter (BASS)
Durio zibethinus, MapMan bin assignment (PLAZA 5.0)

Identifier: 24.2.5.1.2
Parent bin: Solute transport > carrier-mediated transport > BART superfamily > BASS family

Genes assigned to this bin (2):
- Duzib106G1045
- Duzib128G0173
